Sulfur metabolism in Eremothecium sinecaudum
Subsystem of ecModel_batch_curated (Yeast-Species-GEMs, ec_Eremothecium_sinecaudum_GEM), a genome-scale metabolic model of Eremothecium sinecaudum. It holds 11 reactions and 14 genes.

1. (R)-lactate:ferricytochrome-c 2-oxidoreductase, EC 1.1.2.4, 1.1.99.-
   (R)-lactate [cytoplasm] + 2 ferricytochrome c [mitochondrion] -> 2 ferrocytochrome c [mitochondrion] + pyruvate [cytoplasm]
   Genes: (AW171_hschr53100 and DLD3) or (DLD3 and CYC1)

2. (R)-lactate:ferricytochrome-c 2-oxidoreductase, EC 1.1.2.4, 1.1.99.-
   (R)-lactate + 2 ferricytochrome c -> 2 ferrocytochrome c + pyruvate  (mitochondrion)
   Genes: (DLD2 and AW171_hschr53100) or (DLD2 and CYC1)

3. ATP adenylyltransferase, EC 2.7.7.5, 2.7.7.53
   ADP + GTP + H+ -> P1-(5'-adenosyl),P4-(5'-guanosyl) tetraphosphate + phosphate  (cytoplasm)
   Genes: APA1

4. ATP adenylyltransferase, EC 2.7.7.5, 2.7.7.53
   GDP + GTP + H+ -> P(1),P(4)-bis(5'-guanosyl) tetraphosphate + phosphate  (cytoplasm)
   Genes: APA1

5. cystathionine gamma-synthase, EC 2.5.1.48
   L-cysteine + O-acetyl-L-homoserine -> acetate + H+ + L-cystathionine  (cytoplasm)
   Genes: STR2

6. sulfate adenylyltransferase, EC 2.7.7.4
   ATP + H+ + sulphate -> 5'-adenylyl sulfate + diphosphate  (cytoplasm)
   Genes: MET3

7. adenylyl-sulfate kinase (No1)
   5'-adenylyl sulfate + ATP + 6.3131e-05 prot_A0A120K112 -> 3'-phospho-5'-adenylyl sulfate + ADP + H+  (cytoplasm)
   Genes: MET14

8. phosphoadenylyl-sulfate reductase (thioredoxin), EC 1.8.4.8
   3'-phospho-5'-adenylyl sulfate + TRX1 -> adenosine 3',5'-bismonophosphate + 2 H+ + sulphite + TRX1 disulphide  (cytoplasm)
   Genes: (TRX2 and MET16) or (TRX1 and MET16)

9. 3',5'-bisphosphate nucleotidase, EC 3.1.3.7
   adenosine 3',5'-bismonophosphate + H2O -> AMP + phosphate  (cytoplasm)
   Genes: MET22

10. sulfite reductase (NADPH2), EC 1.8.1.2
   5 H+ + 3 NADPH + sulphite -> 3 H2O + hydrogen sulfide + 3 NADP(+)  (cytoplasm)
   Genes: MET10 and MET5

11. sulfate adenylyltransferase (ADP), EC 2.7.7.5, 2.7.7.53
   ADP + H+ + sulphate -> 5'-adenylyl sulfate + phosphate  (cytoplasm)
   Genes: APA1